Pathway: Tryptophan metabolism - Marinobacterium iners
KEGG pathway mgeo00380
Organism: Marinobacterium iners (Prokaryotes > Bacteria > other Gammaproteobacteria > Marinobacterium)
The steps and any description are KEGG's general ones. This genome's genes are matched to them by orthology.
Class: Metabolism > Amino acid metabolism

[Reactions]
  2-Aminomuconate semialdehyde => 2-Aminomuconate. 2-Aminomuconate semialdehyde + NAD+ + H2O <=> 2-Aminomuconate + H+ + NADH (R03889, EC 1.2.1.32). Catalysed by aminomuconate-semialdehyde/2-hydroxymuconate-6-semialdehyde dehydrogenase: CFI10_04950.
  3-Hydroxyanthranilate => Cinnavalininate. 2 3-Hydroxyanthranilate + 4 Oxygen <=> Cinnavalininate + 2 Superoxide + 2 Hydrogen peroxide + 2 H+ (R02670, EC 1.11.1.21). Catalysed by catalase-peroxidase: katG (CFI10_08240).
  Indole-3-acetaldehyde => Indole-3-acetate. Indole-3-acetaldehyde + NAD+ + H2O <=> Indole-3-acetate + NADH + H+ (R02678, EC 1.2.1.3). Catalysed by aldehyde dehydrogenase (NAD+): CFI10_08090.
  2-Oxoadipate => Glutaryl-CoA. 2-Oxoadipate + CoA + NAD+ <=> Glutaryl-CoA + CO2 + NADH + H+ (R01933, EC 1.2.1.-). Catalysed by dihydrolipoyl dehydrogenase: lpdA (CFI10_10870), CFI10_12165; 2-oxoglutarate dehydrogenase E2 component (dihydrolipoamide succinyltransferase): CFI10_10875.
  Crotonoyl-CoA => (S)-3-Hydroxybutanoyl-CoA. (S)-3-Hydroxybutanoyl-CoA <=> Crotonoyl-CoA + H2O (R03026, EC 4.2.1.17). Catalysed by enoyl-CoA hydratase: CFI10_09760.
  Acetoacetyl-CoA => Acetyl-CoA. 2 Acetyl-CoA <=> CoA + Acetoacetyl-CoA (R00238, EC 2.3.1.9). Catalysed by acetyl-CoA C-acetyltransferase: CFI10_03930, CFI10_10050, CFI10_12815, CFI10_16750.
  5-Hydroxyindoleacetaldehyde => 5-Hydroxyindoleacetate. 5-Hydroxyindoleacetaldehyde + NAD+ + H2O <=> 5-Hydroxyindoleacetate + H+ + NADH (R04903, EC 1.2.1.3). Catalysed by aldehyde dehydrogenase (NAD+): CFI10_08090.
